One subsystem of AGORA2 Bacteroides propionicifaciens DSM 19291 JCM 14649, a genome-scale metabolic model of Bacteroides propionicifaciens DSM 19291 JCM 14649, version 2.01: 28 reactions and 12 genes.

reaction | equation | compartment | EC | gene rule | PMID
glucosamine-1-phosphate N-acetyltransferase | Acetyl-CoA + D-Glucosamine 1-phosphate => N-Acetyl-D-glucosamine 1-phosphate + CoA + H+ | cytosol | 2.3.1.157 | - | -
Hexadecanoyl(palmitoyl)-glycerol-3-phosphate O-acyltransferase | Glycerol 3-phosphate + fa6coa,Iso-C16:0 CoA Isohexadecanoyl-CoA <=> 1-hexadecanoyl-sn-glycerol 3-phosphate + CoA | cytosol | - | JCM14649_RS10015 and unknown gene | -
phosphoglucosamine mutase | D-Glucosamine 1-phosphate <=> D-Glucosamine 6-phosphate | cytosol | 5.4.2.10 | JCM14649_RS02735 | -
Polyglycerol-phosphate alpha-glucosyltransferase | Prenol-45n teichoic acid + 45 UDPglucose <=> 45 H+ + Prenol-45n teichoic acid-glucose substituted + 45 UDP | cytosol | - | JCM14649_RS08175 | -
Stearoyl-glycerol-3-phosphate O-acyltransferase | Glycerol 3-phosphate + Stearoyl-CoA (n-C18:0CoA) => 1-octadecanoyl-sn-glycerol 3-phosphate + CoA | cytosol | - | JCM14649_RS10015 and unknown gene | -
Tetradecanoyl-CoA(myristoyl)-glycerol-3-phosphate O-acyltransferase | Glycerol 3-phosphate + Tetradecanoyl-CoA (n-C14:0CoA) <=> 1-tetradecanoyl-sn-glycerol 3-phosphate + CoA | cytosol | - | JCM14649_RS10015 and unknown gene | -
DTDP-4-Dehydrorhamnose 3, 5-Epimerase | dTDP-4-dehydro-6-deoxy-alpha-D-glucose(2-) => dTDP-4-dehydro-6-deoxy-L-mannose(2-) | cytosol | 5.1.3.13 | JCM14649_RS10400 | -
Myristoyl-lipoteichoic acid synthesis n=24 linked glucose substituted | Myristoyllipoteichoic acid (n=24), linked, unsubstituted + 24 UDPglucose <=> 24 H+ + Myristoyllipoteichoic acid (n=24), linked, glucose substituted + 24 UDP | cytosol | - | JCM14649_RS08175 | -
Palmitoyl-lipoteichoic acid synthesis n=24 linked glucose substituted | Palmitoyllipoteichoic acid (n=24), linked, unsubstituted + 24 UDPglucose <=> 24 H+ + Palmitoyllipoteichoic acid (n=24), linked, glucose substituted + 24 UDP | cytosol | - | JCM14649_RS08175 | -
Stearoyl-lipoteichoic acsd synthesis n=24 linked glucose substituted | Stearoyllipoteichoic acid (n=24), linked, unsubstituted + 24 UDPglucose <=> 24 H+ + Stearoyllipoteichoic acid (n=24), linked, glucose substituted + 24 UDP | cytosol | - | JCM14649_RS08175 | -
Anteisopentadecanoyl-lipoteichoic acid synthesis n=24 linked glucose substituted | Anteisopentadecanoyllipoteichoic acid (n=24), linked, unsubstituted + 24 UDPglucose <=> Anteisopentadecanoyllipoteichoic acid (n=24), linked, glucose substituted + 24 H+ + 24 UDP | cytosol | - | JCM14649_RS08175 | -
Anteisoheptadecanoyl-lipoteichoic acid synthesis n=24 linked glucose substituted | Anteisoheptadecanoyllipoteichoic acid (n=24), linked, unsubstituted + 24 UDPglucose <=> Anteisoheptadecanoyllipoteichoic acid (n=24), linked, glucose substituted + 24 H+ + 24 UDP | cytosol | - | JCM14649_RS08175 | -
Isotetradecanoyl-lipoteichoic acid synthesis n=24 linked glucose substituted | Isotetradecanoyllipoteichoic acid (n=24), linked, unsubstituted + 24 UDPglucose <=> 24 H+ + Isotetradecanoyllipoteichoic acid (n=24), linked, glucose substituted + 24 UDP | cytosol | - | JCM14649_RS08175 | -
Isopentadecanoyl-lipoteichoic acid synthesis n=24 linked glucose substituted | Isopentadecanoyllipoteichoic acid (n=24), linked, unsubstituted + 24 UDPglucose <=> 24 H+ + Isopentadecanoyllipoteichoic acid (n=24), linked, glucose substituted + 24 UDP | cytosol | - | JCM14649_RS08175 | -
Isohexadecanoyl-lipoteichoic acid synthesis n=24 linked glucose substituted | Isohexadecanoyllipoteichoic acid (n=24), linked, unsubstituted + 24 UDPglucose <=> 24 H+ + Isohexadecanoyllipoteichoic acid (n=24), linked, glucose substituted + 24 UDP | cytosol | - | JCM14649_RS08175 | -
Isoheptadecanoyl-lipoteichoic acid synthesis n=24 linked glucose substituted | Isoheptadecanoyllipoteichoic acid (n=24), linked, unsubstituted + 24 UDPglucose <=> 24 H+ + Isoheptadecanoyllipoteichoic acid (n=24), linked, glucose substituted + 24 UDP | cytosol | - | JCM14649_RS08175 | -
UDP-N-acetylenolpyruvoylglucosamine reductase | H+ + NADPH + UDP-N-acetyl-3-O-(1-carboxyvinyl)-D-glucosamine => NADP+ + UDP-N-acetylmuramate | cytosol | 1.1.1.158 | JCM14649_RS03200 | -
UDP-N-acetylmuramoyl-L-alanine synthetase | L-alanine + ATP + UDP-N-acetylmuramate => ADP + H+ + phosphate + UDP-N-acetylmuramoyl-L-alanine | cytosol | 6.3.2.8 | JCM14649_RS06010 | -
UDP-N-acetylmuramoyl-L-alanyl-D-glutamate synthetase | ATP + D-Glutamate + UDP-N-acetylmuramoyl-L-alanine => ADP + H+ + phosphate + UDP-N-acetylmuramoyl-L-alanyl-D-glutamate | cytosol | 6.3.2.9 | - | -
UDP-N-acetylmuramoyl-L-alanyl-D-glutamyl-meso-2,6-diaminopimelate synthetase | meso-2,6-Diaminoheptanedioate + ATP + UDP-N-acetylmuramoyl-L-alanyl-D-glutamate => ADP + H+ + phosphate + UDP-N-acetylmuramoyl-L-alanyl-D-gamma-glutamyl-meso-2,6-diaminopimelate | cytosol | 6.3.2.13 | - | -
UDP-N-acetylmuramoyl-L-alanyl-D-glutamyl-meso-2,6-diaminopimeloyl-D-alanyl-D-alanine synthetase | D-Alanyl-D-alanine + ATP + UDP-N-acetylmuramoyl-L-alanyl-D-gamma-glutamyl-meso-2,6-diaminopimelate => ADP + H+ + phosphate + UDP-N-acetylmuramoyl-L-alanyl-D-glutamyl-meso-2,6-diaminopimeloyl-D-alanyl-D-alanine | cytosol | 6.3.2.15 | - | -
phospho-N-acetylmuramoyl-pentapeptide-transferase (meso-2,6-diaminopimelate) | Undecaprenyl phosphate + UDP-N-acetylmuramoyl-L-alanyl-D-glutamyl-meso-2,6-diaminopimeloyl-D-alanyl-D-alanine => Undecaprenyl-diphospho-N-acetylmuramoyl-L-alanyl-D-glutamyl-meso-2,6-diaminopimeloyl-D-alanyl-D-alanine + UMP | cytosol | 2.7.8.13 | JCM14649_RS06030 | -
UDP-N-acetylglucosamine-N-acetylmuramyl-(pentapeptide)pyrophosphoryl-undecaprenol N-acetylglucosamine transferase | UDP-N-acetyl-alpha-D-glucosamine(2-) + Undecaprenyl-diphospho-N-acetylmuramoyl-L-alanyl-D-glutamyl-meso-2,6-diaminopimeloyl-D-alanyl-D-alanine => H+ + Undecaprenyl-diphospho-N-acetylmuramoyl-(N-acetylglucosamine)-L-ala-D-glu-meso-2,6-diaminopimeloyl-D-ala-D-ala + UDP | cytosol | 2.4.1.227 | JCM14649_RS06015 | -
Peptidoglycan subunit synthesis | Peptidoglycan polymer (n-1 subunits) + H+ + Undecaprenyl-diphospho-N-acetylmuramoyl-(N-acetylglucosamine)-L-ala-D-glu-meso-2,6-diaminopimeloyl-D-ala-D-ala => Peptidoglycan polymer (n subunits) + CO2 + Undecaprenyl diphosphate | cytosol | - | JCM14649_RS03415 | -
undecaprenyl-diphosphatase | H2O + Undecaprenyl diphosphate => H+ + phosphate + Undecaprenyl phosphate | cytosol | 3.6.1.27 | JCM14649_RS01070 | -
phospho-N-acetylmuramoyl-pentapeptide-transferase (gamma-glutamate) | UDP-N-acetylmuramoyl-L-alanyl-gamma-D-glutamyl-L-lysyl-D-alanyl-D-alanine + Undecaprenyl phosphate => Undecaprenyl-diphospho-N-acetylmuramoyl-L-alanyl-gamma-D-glutamyl-L-lysyl-D-alanyl-D-alanine + UMP | cytosol | 2.7.8.13 | JCM14649_RS06030 | -
UDP-N-acetylglucosamine-N-acetylmuramyl-(pentapeptide)pyrophosphoryl-undecaprenol N-acetylglucosamine transferase | Undecaprenyl-diphospho-N-acetylmuramoyl-L-alanyl-gamma-D-glutamyl-L-lysyl-D-alanyl-D-alanine + UDP-N-acetyl-alpha-D-glucosamine(2-) => H+ + Undecaprenyl-diphospho-N-acetylmuramoyl-(N-acetylglucosamine)-L-alanyl-gamma-D-glutamyl-L-lysyl-D-alanyl-D-alanine + UDP | cytosol | 2.4.1.227 | JCM14649_RS06015 | -
Undecaprenyl diphosphate synthase | Farnesyl diphosphate + 8 Isopentenyl diphosphate => 8 Diphosphate + Undecaprenyl diphosphate | cytosol | 2.5.1.31 | JCM14649_RS10275 or JCM14649_RS01025 | -

Genes: JCM14649_RS10015, JCM14649_RS06030, JCM14649_RS03415, JCM14649_RS02735, JCM14649_RS08175, JCM14649_RS10400, JCM14649_RS06015, JCM14649_RS06010, JCM14649_RS03200, JCM14649_RS01070, JCM14649_RS10275, JCM14649_RS01025

Subsystem: Cell wall biosynthesis